Organism: Rattus norvegicus (translated from human by orthology)
Evidence: text mining, prediction, high-throughput screens or automatic expansion of pathway diagrams; not curated as such by hand

Text-mined or predicted regulation:
- Transcription factors without a cited paper, each regulates transcription of [this gene product]: A0A8I5ZMQ8, A6IHU9, A6KC47, E2f4, Esr1, Ets1, Fos, Foxa1, Gata2, Hnf4a, Mitf, Tfap2c, Zfp263 [PAZAR, DoRothEA confidence D]; Egr1 [JASPAR, PAZAR, DoRothEA confidence C]

Target: Gan
Identifier: D3ZRI9